A KEGG organism pathway
Organism: Agaricus bisporus var. burnettii JB137-S8 (Eukaryotes > Fungi > Basidiomycetes > Agaricomycetes)
The steps and any description are KEGG's general ones. This genome's genes are matched to them by orthology.

Reactions:
- Selenate => Adenylyl selenate. ATP + Selenate <=> Diphosphate + Adenylyl selenate (R04929, EC 2.7.7.4). Catalysed by sulfate adenylyltransferase: AGABI1DRAFT_112447 (AGABI1DRAFT112447).
- Se-Methyl-L-selenocysteine => Methaneselenol. Se-Methyl-L-selenocysteine + H2O <=> Pyruvate + Ammonia + Methaneselenol (R09366, EC 4.4.1.1). Catalysed by cystathionine gamma-lyase: AGABI1DRAFT_62583 (AGABI1DRAFT62583).
- L-Selenocysteine => L-Selenocystathionine. O-Phosphorylhomoserine + L-Selenocysteine <=> L-Selenocystathionine + Orthophosphate (R04944, EC 2.5.1.48). Catalysed by cystathionine gamma-synthase: AGABI1DRAFT_121903 (AGABI1DRAFT121903).
- Selenohomocysteine => L-Selenomethionine. Selenohomocysteine + 5-Methyltetrahydropteroyltri-L-glutamate <=> L-Selenomethionine + Tetrahydropteroyltri-L-glutamate (R09365, EC 2.1.1.14). Catalysed by 5-methyltetrahydropteroyltriglutamate--homocysteine methyltransferase: AGABI1DRAFT_113354 (AGABI1DRAFT113354).
- L-Selenomethionine => Methaneselenol. L-Selenomethionine + H2O <=> Methaneselenol + Ammonia + 2-Oxobutanoate (R04770, EC 4.4.1.1). Catalysed by cystathionine gamma-lyase: AGABI1DRAFT_62583.
- L-Selenomethionine => Selenomethionyl-tRNA(Met). ATP + L-Selenomethionine + tRNA(Met) <=> AMP + Diphosphate + Selenomethionyl-tRNA(Met) (R04773, EC 6.1.1.10). Catalysed by methionyl-tRNA synthetase: AGABI1DRAFT_75303 (AGABI1DRAFT75303), AGABI1DRAFT_80424 (AGABI1DRAFT80424).
- L-Selenocysteine => L-Selenocystathionine. O-Succinyl-L-homoserine + L-Selenocysteine <=> L-Selenocystathionine + Succinate (R04946, EC 2.5.1.48). Catalysed by cystathionine gamma-synthase: AGABI1DRAFT_121903.
- Selenite => Hydrogen selenide. Hydrogen selenide + 3 NADP+ + 3 H2O <=> Selenite + 3 NADPH + 5 H+ (R03596, EC 1.8.1.9). Catalysed by thioredoxin reductase (NADPH): AGABI1DRAFT_113752 (AGABI1DRAFT113752).
- Methylselenic acid => Methaneselenol. 2 NADPH + 2 H+ + Methylselenic acid <=> 2 NADP+ + 2 H2O + Methaneselenol (R09372, EC 1.8.1.9). Catalysed by thioredoxin reductase (NADPH): AGABI1DRAFT_113752.

This pathway is Selenocompound metabolism - Agaricus bisporus var. burnettii JB137-S8.
KEGG pathway abp00450
Class: Metabolism > Metabolism of other amino acids
